Organism: Mus musculus (translated from human by orthology)
Evidence: text mining, prediction, high-throughput screens or automatic expansion of pathway diagrams; not curated as such by hand

Text-mined or predicted regulation:
- Transcription factors without a cited paper, each regulates transcription of [this gene product]: Cbx2, Sp4 [ReMap, DoRothEA confidence D]; Cebpa, Ctcf, E2f1, E2f4, Egr1, Esr1, Ets1, Foxa1, Hnf4a, Mitf, Stat1, Tfap2c [PAZAR, DoRothEA confidence D]; Prdm14 [PAZAR, ReMap, DoRothEA confidence B]; Sox2 [ARACNe-GTEx, PAZAR, DoRothEA confidence D]; Znf143 [HOCOMOCO, ReMap, DoRothEA confidence C]
- Phosphorylation at Thr509 by Gsk3b [Sparser; PMID 32804096]
- Phosphorylation at Thr514 by Gsk3b [Sparser; PMID 32804096]

Target: Dpysl5
Identifier: Q9EQF6
Protein name: Dihydropyrimidinase-related protein 5